Riboflavin biosynthesis in Methyloceanibacter marginalis

Class: Cofactor biosynthesis. Proteins placed by automatic annotation (unreviewed entries).

Sub-pathway: 2-hydroxy-3-oxobutyl phosphate from D-ribulose 5-phosphate
Step 1 of 1: 3,4-dihydroxy-2-butanone-4-phosphate synthase (EC 4.1.99.12). Genes: ribB (AUC71_06655, A0A1E3WDS5)
  D-ribulose 5-phosphate = (2S)-2-hydroxy-3-oxobutyl phosphate + formate + H(+) [RHEA:18457]

Sub-pathway: riboflavin from 2-hydroxy-3-oxobutyl phosphate and 5-amino-6-(D-ribitylamino)uracil
Step 1 of 2: 6,7-dimethyl-8-ribityllumazine synthase (EC 2.5.1.78). Genes: ribH (AUC71_06660, A0A1E3WDR9)
  (2S)-2-hydroxy-3-oxobutyl phosphate + 5-amino-6-(D-ribitylamino)uracil = 6,7-dimethyl-8-(1-D-ribityl)lumazine + phosphate + 2 H2O + H(+) [RHEA:26152]
